Phosphatidylserine biosynthesis in Dryoscopus gambensis

Class: Phospholipid metabolism. Proteins placed by automatic annotation (unreviewed entries).

Member: L-serine-phosphatidylethanolamine phosphatidyltransferase (EC 2.7.8.29). Genes: Ptdss1_0 (DRYGAM_R11275, A0A851EAR5)
  a 1,2-diacyl-sn-glycero-3-phosphoethanolamine + L-serine = a 1,2-diacyl-sn-glycero-3-phospho-L-serine + ethanolamine [RHEA:27606]
  1-(1Z-octadecenyl)-2-(4Z,7Z,10Z,13Z,16Z,19Z-docosahexaenoyl)-sn-glycero-3-phosphoethanolamine + L-serine = 1-(1Z-octadecenyl)-2-(4Z,7Z,10Z,13Z,16Z,19Z-docosahexaenoyl)-sn-glycero-3-phospho-L-serine + ethanolamine [RHEA:41496]
  1-octadecanoyl-2-(5Z,8Z,11Z,14Z)-eicosatetraenoyl-sn-glycero-3-phosphoethanolamine + L-serine = 1-octadecanoyl-2-(5Z,8Z,11Z,14Z)-eicosatetraenoyl-sn-glycero-3-phosphoserine + ethanolamine [RHEA:41500]
  1-octadecanoyl-2-(9Z-octadecenoyl)-sn-glycero-3-phosphoethanolamine + L-serine = 1-octadecanoyl-2-(9Z-octadecenoyl)-sn-glycero-3-phospho-L-serine + ethanolamine [RHEA:40795]
  1-hexadecanoyl-2-(9Z-octadecenoyl)-sn-glycero-3-phosphoethanolamine + L-serine = 1-hexadecanoyl-2-(9Z-octadecenoyl)-sn-glycero-3-phospho-L-serine + ethanolamine [RHEA:41484]
  1-octadecanoyl-2-(4Z,7Z,10Z,13Z,16Z,19Z-docosahexaenoyl)-sn-glycero-3-phosphoethanolamine + L-serine = 1-octadecanoyl-2-(4Z,7Z,10Z,13Z,16Z,19Z-docosahexaenoyl)-sn-glycero-3-phosphoserine + ethanolamine [RHEA:41492]
  1-hexadecanoyl-2-(4Z,7Z,10Z,13Z,16Z,19Z-docosahexaenoyl)-sn-glycero-3-phosphoethanolamine + L-serine = 1-hexadecanoyl-2-(4Z,7Z,10Z,13Z,16Z,19Z-docosahexaenoyl)-sn-glycero-3-phosphoserine + ethanolamine [RHEA:41488]
  1-(1Z-octadecenyl)-2-(5Z,8Z,11Z,14Z- eicosatetraenoyl)-sn-glycero-3-phosphoethanolamine + L-serine = 1-(1Z-octadecenyl)-2-(5Z,8Z,11Z,14Z-eicosatetraenoyl)-sn-glycero-3-phospho-L-serine + ethanolamine [RHEA:41604]
  1-(1Z-octadecenyl)-2-(9Z-octadecenoyl)-sn-glycero-3-phosphoethanolamine + L-serine = 1-(1Z-octadecenyl)-2-(9Z-octadecenoyl)-sn-glycero-3-phospho-L-serine + ethanolamine [RHEA:41600]
Member: L-serine-phosphatidylethanolamine phosphatidyltransferase (EC 2.7.8.29). Genes: Ptdss1_1 (DRYGAM_R14109, A0A851EKW9)
  a 1,2-diacyl-sn-glycero-3-phosphoethanolamine + L-serine = a 1,2-diacyl-sn-glycero-3-phospho-L-serine + ethanolamine [RHEA:27606]
  a 1,2-diacyl-sn-glycero-3-phosphocholine + L-serine = a 1,2-diacyl-sn-glycero-3-phospho-L-serine + choline [RHEA:45088]
